MapMan bin: Protein biosynthesis > mRNA quality control > NMD Nonsense-Mediated Decay > SMG1C protein kinase complex > kinase component SMG1
Species: Actinidia chinensis
Database: MapMan bin assignment (PLAZA 5.0)
Identifier: 17.3.2.2.1
Parent bin: Protein biosynthesis > mRNA quality control > NMD Nonsense-Mediated Decay > SMG1C protein kinase complex

Genes assigned to this bin (1):
- Actinidia27924
